Organism: Methylocella silvestris BL2. Proteins placed by automatic annotation (unreviewed entries).

Sub-pathway: 1-deoxy-D-xylulose 5-phosphate from D-glyceraldehyde 3-phosphate and pyruvate
Step 1 of 1: 1-deoxy-D-xylulose-5-phosphate synthase (EC 2.2.1.7). Genes: dxs (Msil_0717, B8EPA0)
  D-glyceraldehyde 3-phosphate + pyruvate + H(+) = 1-deoxy-D-xylulose 5-phosphate + CO2 [RHEA:12605]

Pathway: 1-deoxy-D-xylulose 5-phosphate biosynthesis (metabolic intermediate biosynthesis) in Methylocella silvestris BL2.
